Subunit: LIN28A
Organism: Homo sapiens

Predicted complexes listed under this subunit:
1. ZNF384, LIN28A [hu.MAP3]
2. TUT7, ZNF384, LIN28A [hu.MAP3]